Pathway: Base excision repair - Callithrix jacchus (white-tufted-ear marmoset)
KEGG pathway cjc03410
Organism: Callithrix jacchus (white-tufted-ear marmoset) (Eukaryotes > Animals > Mammals > Primates)
Derived from the reference map by orthology, which does not show that the pathway is active here.
Class: Genetic Information Processing > Replication and repair

Base excision repair (BER) is the predominant DNA damage repair pathway for the processing of small base lesions, derived from oxidation and alkylation damages. BER is normally defined as DNA repair initiated by lesion-specific DNA glycosylases and completed by either of the two sub-pathways: short-patch BER where only one nucleotide is replaced and long-patch BER where 2-13 nucleotides are replaced. Each sub-pathway of BER relies on the formation of protein complexes that assemble at the site of the DNA lesion and facilitate repair in a coordinated fashion. This process of complex formation appears to provide an increase in specificity and efficiency to the BER pathway, thereby facilitating the maintenance of genome integrity by preventing the accumulation of highly toxic repair intermediates.

Genes
POLE (100409761): DNA polymerase epsilon catalytic subunit A isoform X1 [K02324; EC 2.7.7.7]
POLE2 (100403941): DNA polymerase epsilon subunit 2 [K02325; EC 2.7.7.7]
POLE3 (100394191): DNA polymerase epsilon subunit 3 [K02326; EC 2.7.7.7]
POLD1 (100389890): DNA polymerase delta catalytic subunit isoform X1 [K02327; EC 2.7.7.7]
POLD2 (100408422): DNA polymerase delta subunit 2 [K02328]
POLB (100393825): DNA polymerase beta isoform X1 [K02330; EC 2.7.7.7, 4.2.99.-]
POLG (100408039): DNA polymerase subunit gamma-1 isoform X1 [K02332; EC 2.7.7.7]
POLG2 (100397872): DNA polymerase subunit gamma-2, mitochondrial isoform X1 [K02333]
POLD3 (100403947): DNA polymerase delta subunit 3 [K03504]
POLD4 (100396084): DNA polymerase delta subunit 4 [K03505]
POLE4 (100414929): DNA polymerase epsilon subunit 4 isoform X1 [K03506; EC 2.7.7.7]
POLL (100390308): DNA polymerase lambda isoform X4 [K03512; EC 2.7.7.7, 4.2.99.-]
MUTYH (100397524): adenine DNA glycosylase isoform X1 [K03575; EC 3.2.2.31]
UNG (100393193): uracil-DNA glycosylase [K03648; EC 3.2.2.27]
MPG (100388136): DNA-3-methyladenine glycosylase isoform X4 [K03652; EC 3.2.2.21]
OGG1 (100408110): N-glycosylase\/DNA lyase isoform X2 [K03660; EC 3.2.2.-, 4.2.99.18]
FEN1 (100389213): flap endonuclease 1 [K04799; EC 3.1.-.-]
LOC103793878 (103793878): LOW QUALITY PROTEIN: flap endonuclease 1-like [K04799; EC 3.1.-.-]
PCNA (100401232): proliferating cell nuclear antigen [K04802]
PARG (100414443): poly(ADP-ribose) glycohydrolase isoform X1 [K07759; EC 3.2.1.143]
PNKP (100393151): bifunctional polynucleotide phosphatase/kinase isoform X1 [K08073; EC 3.1.3.32, 2.7.1.78]
NEIL1 (100401245): endonuclease 8-like 1 isoform X3 [K10567; EC 3.2.2.-, 4.2.99.18]
100405885: LOW QUALITY PROTEIN: endonuclease 8-like 1 [K10567; EC 3.2.2.-, 4.2.99.18]
NEIL2 (100411828): endonuclease 8-like 2 isoform X1 [K10568; EC 3.2.2.-, 4.2.99.18]
NEIL3 (100394929): endonuclease 8-like 3 [K10569; EC 3.2.2.-, 4.2.99.18]
LIG1 (100415094): DNA ligase 1 isoform X1 [K10747; EC 6.5.1.1, 6.5.1.6, 6.5.1.7]
RFC1 (100387005): replication factor C subunit 1 [K10754]
100390343: LOW QUALITY PROTEIN: replication factor C subunit 2-like [K10755]
RFC2 (100396246): replication factor C subunit 2 isoform X2 [K10755]
RFC4 (100406885): replication factor C subunit 4 [K10755]
RFC3 (100400035): replication factor C subunit 3 isoform X1 [K10756]
RFC5 (100406982): replication factor C subunit 5 isoform X1 [K10756]
APEX1 (100400557): DNA-(apurinic or apyrimidinic site) endonuclease [K10771; EC 3.1.11.2]
NTHL1 (100391030): endonuclease III-like protein 1 isoform X1 [K10773; EC 3.2.2.-, 4.2.99.18]
LIG3 (100405358): DNA ligase 3 isoform X4 [K10776; EC 6.5.1.1]
PARP4 (100386757): protein mono-ADP-ribosyltransferase PARP4 isoform X1 [K10798; EC 2.4.2.-]
PARP2 (100388484): poly [ADP-ribose] polymerase 2 isoform X1 [K10798, K28005; EC 2.4.2.-, 2.4.2.30]
PARP3 (100411001): protein mono-ADP-ribosyltransferase PARP3 isoform X2 [K10798; EC 2.4.2.-]
SMUG1 (100414423): single-strand selective monofunctional uracil DNA glycosylase isoform X1 [K10800; EC 3.2.2.-]
MBD4 (100406527): methyl-CpG-binding domain protein 4 [K10801; EC 3.2.2.-]
100386290: high mobility group protein B1-like [K10802]
HMGB1 (100392312): high mobility group protein B1 [K10802]
100394717: high mobility group protein B1-like [K10802]
100398111: high mobility group protein B1 [K10802]
100409955: high mobility group protein B1-like [K10802]
100413013: high mobility group protein B1 [K10802]
118146767: high mobility group protein B1-like [K10802]
118148583: high mobility group protein B1-like [K10802]
XRCC1 (100390129): DNA repair protein XRCC1 isoform X1 [K10803]
TDP1 (100388128): tyrosyl-DNA phosphodiesterase 1 isoform X2 [K10862; EC 3.1.4.-]
APTX (100410996): aprataxin isoform X2 [K10863; EC 3.6.1.70, 3.6.1.71, 3.6.1.72]
ADPRS (100387988): ADP-ribosylhydrolase ARH3 [K11687; EC 3.2.1.143]
TDG (100398863): G\/T mismatch-specific thymine DNA glycosylase isoform X5 [K20813; EC 3.2.2.29]
PARP1 (100403519): poly [ADP-ribose] polymerase 1 [K24070; EC 2.4.2.30]
